Organism: Salinicola socius. Proteins placed by automatic annotation (unreviewed entries).

Sub-pathway: L-tryptophan from chorismate
Step 1 of 5: anthranilate synthase (EC 4.1.3.27). Genes: trpE (BTW07_15700, A0A1Q8SP43)
  chorismate + L-glutamine = anthranilate + pyruvate + L-glutamate + H(+) [RHEA:21732]
Step 2 of 5: anthranilate phosphoribosyltransferase (EC 2.4.2.18). Genes: trpD (BTW07_11430, A0A1Q8SR43)
  N-(5-phospho-beta-D-ribosyl)anthranilate + diphosphate = 5-phospho-alpha-D-ribose 1-diphosphate + anthranilate [RHEA:11768]
Step 4 of 5: indole-3-glycerol-phosphate synthase (EC 4.1.1.48). Genes: trpC (BTW07_11425, A0A1Q8SR51)
  1-(2-carboxyphenylamino)-1-deoxy-D-ribulose 5-phosphate + H(+) = (1S,2R)-1-C-(indol-3-yl)glycerol 3-phosphate + CO2 + H2O [RHEA:23476]
Step 5 of 5: tryptophan synthase (EC 4.2.1.20). Genes: trpB (BTW07_16615, A0A1Q8SNK6), trpA (BTW07_16620, A0A1Q8SNQ7), trpB (BTW07_05015, A0A1Q8SVE1), trpA (BTW07_05020, A0A1Q8SVE4)
  (1S,2R)-1-C-(indol-3-yl)glycerol 3-phosphate + L-serine = D-glyceraldehyde 3-phosphate + L-tryptophan + H2O [RHEA:10532]

Pathway: L-tryptophan biosynthesis (amino-acid biosynthesis) in Salinicola socius.
